FMN biosynthesis in Mycobacterium heidelbergense

Class: Cofactor biosynthesis. Proteins placed by automatic annotation (unreviewed entries).

Sub-pathway: FMN from riboflavin (ATP route)
Step 1 of 1: riboflavin kinase (EC 2.7.1.26); FAD synthase (EC 2.7.7.2). Genes: BST25_04510 (A0A1X0DTN8)
  riboflavin + ATP = FMN + ADP + H(+) [RHEA:14357]
  FMN + ATP + H(+) = FAD + diphosphate [RHEA:17237]
